Sulfate assimilation in Atlantisia rogersi

Class: Sulfur metabolism. Proteins placed by automatic annotation (unreviewed entries).

Other members. Genes: Papss1 (ATLROG_R08605, A0A7L3WQF4), Papss2 (ATLROG_R03033, A0A7L3WT45)
